Pathway: Novobiocin biosynthesis - Roseitalea porphyridii
KEGG pathway rpod00401
Organism: Roseitalea porphyridii (Prokaryotes > Bacteria > Alphaproteobacteria > Roseitalea)
The steps and any description are KEGG's general ones. This genome's genes are matched to them by orthology.
Class: Metabolism > Biosynthesis of other secondary metabolites

Reactions:
* L-Tyrosine <=> 3-(4-Hydroxyphenyl)pyruvate. L-Tyrosine + 2-Oxoglutarate <=> 3-(4-Hydroxyphenyl)pyruvate + L-Glutamate (R00734, EC 2.6.1.1, 2.6.1.9). Catalysed by aspartate aminotransferase: E0E05_13480, E0E05_14950; histidinol-phosphate aminotransferase: E0E05_05700, E0E05_00585.
* Prephenate => 3-(4-Hydroxyphenyl)pyruvate. Prephenate + NAD+ <=> 3-(4-Hydroxyphenyl)pyruvate + CO2 + NADH + H+ (R01728, EC 1.3.1.12). Catalysed by cyclohexadieny/prephenate dehydrogenase: E0E05_00590.
